# Cell cycle organisation > mitosis and meiosis > meiotic recombination > meiotic crossover > class I interference-sensitive crossover pathway > SHOC1-PTD heterodimer > component PTD

Organism: Gossypium hirsutum
Source: MapMan bin assignment (PLAZA 5.0)

Genes assigned to this bin (2):
- Gohir.A05G328400
- Gohir.D05G329400

Identifier: 13.3.5.5.1.4.1
Parent bin: Cell cycle organisation > mitosis and meiosis > meiotic recombination > meiotic crossover > class I interference-sensitive crossover pathway > SHOC1-PTD heterodimer
